Complex: Predicted complex AZI2-BBOX1-BIRC2-BIRC3 and others
Organism: Homo sapiens
Complex Portal accession: CPX-13536

Components:
- TBKBP1 (TANK-binding kinase 1-binding protein 1, UniProt A7MCY6)
- TRAF5 (TNF receptor-associated factor 5, UniProt O00463)
- HTRA2 (Serine protease HTRA2, mitochondrial, UniProt O43464)
- BBOX1 (Gamma-butyrobetaine dioxygenase, UniProt O75936)
- CXCL1 (Growth-regulated alpha protein, UniProt P09341)
- SYCN (Syncollin, UniProt Q0VAF6)
- TRAF2 (TNF receptor-associated factor 2, UniProt Q12933)
- TRAF1 (TNF receptor-associated factor 1, UniProt Q13077)
- BIRC3 (Baculoviral IAP repeat-containing protein 3, UniProt Q13489)
- BIRC2 (Baculoviral IAP repeat-containing protein 2, UniProt Q13490)
- IKBKE (Inhibitor of nuclear factor kappa-B kinase subunit epsilon, UniProt Q14164)
- TANK (TRAF family member-associated NF-kappa-B activator, UniProt Q92844)
- AZI2 (5-azacytidine-induced protein 2, UniProt Q9H6S1)
- DIABLO (Diablo IAP-binding mitochondrial protein, UniProt Q9NR28)
- TBK1 (Serine/threonine-protein kinase TBK1, UniProt Q9UHD2)
- IRAK3 (Interleukin-1 receptor-associated kinase 3, UniProt Q9Y616)

hu.MAP: huMAP3_12986.1
Evidence: machine learning method evidence used in automatic assertion (ECO:0008004)